CDP-diacylglycerol biosynthesis in Mycobacterium liflandii 128FXT

Class: Phospholipid metabolism. Proteins placed by automatic annotation (unreviewed entries).

Sub-pathway: CDP-diacylglycerol from sn-glycerol 3-phosphate
Step 1 of 3: glycerol-3-phosphate 1-O-acyltransferase (EC 2.3.1.15). Genes: plsB2 (MULP_04074, L7VBU6)
  sn-glycerol 3-phosphate + an acyl-CoA = a 1-acyl-sn-glycero-3-phosphate + CoA [RHEA:15325]
Step 3 of 3: phosphatidate cytidylyltransferase (EC 2.7.7.41). Genes: cdsA (MULP_01987, L7V710)
  a 1,2-diacyl-sn-glycero-3-phosphate + CTP + H(+) = a CDP-1,2-diacyl-sn-glycerol + diphosphate [RHEA:16229]
